A KEGG organism pathway
Organism: Candidatus Blochmanniella pennsylvanica (Prokaryotes > Bacteria > Enterobacteria > Blochmanniella)
Derived from the reference map by orthology, which does not show that the pathway is active here.

Reactions:
- D-Glucose 1-phosphate <=> D-Glucose 6-phosphate (R08639, EC 5.4.2.2). Catalysed by phosphoglucomutase: pgm (BPEN_335).
- 1D-myo-Inositol 3-phosphate => myo-Inositol. 1D-myo-Inositol 3-phosphate + H2O <=> myo-Inositol + Orthophosphate (R01187, EC 3.1.3.25). Catalysed by myo-inositol-1(or 4)-monophosphatase: suhB (BPEN_555).

This pathway is Streptomycin biosynthesis - Candidatus Blochmanniella pennsylvanica.
KEGG pathway bpn00521
Class: Metabolism > Biosynthesis of other secondary metabolites
